L-lysine biosynthesis via DAP pathway in Aliiroseovarius crassostreae

Class: Amino-acid biosynthesis. Proteins placed by automatic annotation (unreviewed entries).

Sub-pathway: (S)-tetrahydrodipicolinate from L-aspartate
Step 1 of 4: aspartate kinase (EC 2.7.2.4). Genes: AKJ29_11910 (A0A0P7IHF4)
  L-aspartate + ATP = 4-phospho-L-aspartate + ADP [RHEA:23776]
Step 2 of 4: aspartate-semialdehyde dehydrogenase (EC 1.2.1.11). Genes: asd (AKJ29_07060, A0A0P7KLS4)
  L-aspartate 4-semialdehyde + phosphate + NADP(+) = 4-phospho-L-aspartate + NADPH + H(+) [RHEA:24284]
Step 3 of 4: 4-hydroxy-tetrahydrodipicolinate synthase (EC 4.3.3.7). Genes: dapA (AKJ29_14795, A0A0N8IBS7)
  L-aspartate 4-semialdehyde + pyruvate = (2S,4S)-4-hydroxy-2,3,4,5-tetrahydrodipicolinate + H2O + H(+) [RHEA:34171]
Step 4 of 4: 4-hydroxy-tetrahydrodipicolinate reductase (EC 1.17.1.8). Genes: dapB (AKJ29_03615, A0A0P7ICR1)
  (S)-2,3,4,5-tetrahydrodipicolinate + NAD(+) + H2O = (2S,4S)-4-hydroxy-2,3,4,5-tetrahydrodipicolinate + NADH + H(+) [RHEA:35323]
  (S)-2,3,4,5-tetrahydrodipicolinate + NADP(+) + H2O = (2S,4S)-4-hydroxy-2,3,4,5-tetrahydrodipicolinate + NADPH + H(+) [RHEA:35331]

Sub-pathway: LL-2,6-diaminopimelate from (S)-tetrahydrodipicolinate (succinylase route)
Step 1 of 3: 2,3,4,5-tetrahydropyridine-2,6-dicarboxylate N-succinyltransferase (EC 2.3.1.117). Genes: dapD (AKJ29_03745, A0A0P7KII4)
  (S)-2,3,4,5-tetrahydrodipicolinate + succinyl-CoA + H2O = (S)-2-succinylamino-6-oxoheptanedioate + CoA [RHEA:17325]
Step 3 of 3: succinyl-diaminopimelate desuccinylase (EC 3.5.1.18). Genes: AKJ29_16165 (A0A0P7I4F6), dapE (AKJ29_03785, A0A0P7J275)
  N-succinyl-(2S,6S)-2,6-diaminopimelate + H2O = (2S,6S)-2,6-diaminopimelate + succinate [RHEA:22608]

Sub-pathway: DL-2,6-diaminopimelate from LL-2,6-diaminopimelate
Step 1 of 1: diaminopimelate epimerase (EC 5.1.1.7). Genes: dapF (AKJ29_05940, A0A0P7IKU1)
  (2S,6S)-2,6-diaminopimelate = meso-2,6-diaminopimelate [RHEA:15393]

Sub-pathway: L-lysine from DL-2,6-diaminopimelate
Step 1 of 1: diaminopimelate decarboxylase (EC 4.1.1.20). Genes: lysA (AKJ29_07210, A0A0P7JUC9)
  meso-2,6-diaminopimelate + H(+) = L-lysine + CO2 [RHEA:15101]
